# Amino acid metabolism > degradation > arginine > urease accessory protein activities > urease accessory protein (ureD)

Organism: Secale cereale
Source: MapMan bin assignment (PLAZA 5.0)

Genes assigned to this bin (1):
- GWHGASIY031499

Identifier: 4.2.1.3.1
Parent bin: Amino acid metabolism > degradation > arginine > urease accessory protein activities
